MapMan bin: Protein translocation > mitochondrion > outer mitochondrion membrane TOM translocation system
Species: Zea mays
Database: MapMan bin assignment (PLAZA 5.0)
Identifier: 23.2.1
Parent bin: Protein translocation > mitochondrion
Child terms with annotated genes: Protein translocation > mitochondrion > outer mitochondrion membrane TOM translocation system > component Tom5 (1); Protein translocation > mitochondrion > outer mitochondrion membrane TOM translocation system > component Tom7 (1); Protein translocation > mitochondrion > outer mitochondrion membrane TOM translocation system > component Tom22 (1); Protein translocation > mitochondrion > outer mitochondrion membrane TOM translocation system > component Tom20 (3); Protein translocation > mitochondrion > outer mitochondrion membrane TOM translocation system > component Tom40 (4); Protein translocation > mitochondrion > outer mitochondrion membrane TOM translocation system > component OM64 (1)

Protein translocation > mitochondrion > outer mitochondrion membrane TOM translocation system > component Tom5 (1):
- Zm00001eb050060

Protein translocation > mitochondrion > outer mitochondrion membrane TOM translocation system > component Tom7 (1):
LOC100283851

Protein translocation > mitochondrion > outer mitochondrion membrane TOM translocation system > component Tom22 (1):
- LOC100856982 (mitochondrial import receptor subunit TOM22)

Protein translocation > mitochondrion > outer mitochondrion membrane TOM translocation system > component Tom20 (3):
- LOC100281827 (Mitochondrial import receptor subunit TOM20-4)
- LOC100282876 (mitochondrial import receptor subunit TOM20)
- Zm00001eb161800

Protein translocation > mitochondrion > outer mitochondrion membrane TOM translocation system > component Tom40 (4):
- LOC100282275 (mitochondrial import receptor subunit TOM40)
- LOC100283111 (Mitochondrial import receptor subunit TOM40-1)
- LOC103650021 (mitochondrial import receptor subunit TOM40-1)
- LOC110120361 (uncharacterized LOC110120361)

Protein translocation > mitochondrion > outer mitochondrion membrane TOM translocation system > component OM64 (1):
LOC100281793
